One subsystem of EMBL GEMs Microcystis aeruginosa NIES 843, a genome-scale metabolic model of Microcystis aeruginosa NIES 843: 3 reactions and 1 gene.
The model file names no subsystems; reactions are grouped by the subsystem or pathway that their identifiers have in BiGG, VMH, KEGG or MetaCyc, so a group may be only a fragment of its pathway.

1. Glucan hydrolysis by beta-1,4- and beta-1,3 glucosidase
   249 H2O + Beta-1,3/1,4-glucan (Barley, n=1500, Glc beta1->3,4 Glc) => 250 Beta-1,3/1,4-glucan (Barley, n=6, Glc beta1->3,4 Glc)  (extracellular space)
   Genes: WP_012264270.1

2. Glucan hydrolysis by beta-1,4- and beta-1,3 glucosidase
   309 H2O + Beta-1,3/1,4-glucan (Barley, n=1500, Glc beta1->3,4 Glc) => 180 Beta-1,3/1,4-glucan (Barley, n=4, Glc beta1->3,4 Glc) + 130 Beta-1,3/1,4-glucan (Barley, n=6, Glc beta1->3,4 Glc)  (extracellular space)
   Genes: WP_012264270.1

3. Glucan hydrolysis by beta-1,4- and beta-1,3 glucosidase
   374 H2O + Beta-1,3/1,4-glucan (Barley, n=1500, Glc beta1->3,4 Glc) => 375 Beta-1,3/1,4-glucan (Barley, n=4, Glc beta1->3,4 Glc)  (extracellular space)
   Genes: WP_012264270.1

Subsystem: Glucan Metabolism